Methionine Metabolism in Flagellimonas eckloniae DOKDO 007
Subsystem of EMBL GEMs Flagellimonas eckloniae DOKDO 007, a genome-scale metabolic model of Flagellimonas eckloniae DOKDO 007. It holds 19 reactions and 13 genes.
The model file names no subsystems; reactions are grouped by the subsystem or pathway that their identifiers have in BiGG, VMH, KEGG or MetaCyc, so a group may be only a fragment of its pathway.

1. Homoserine O trans acetylase, EC 2.3.1.31
   Acetyl-CoA + L-Homoserine <=> CoA + O Acetyl L homoserine  (cytosol)
   Genes: WP_055394122.1

2. O acetylhomoserine  thiol  lyase, EC 2.5.1.49
   Hydrogen sulfide + O Acetyl L homoserine => Acetate + H+ + L-Homocysteine  (cytosol)
   Genes: WP_055394122.1 or WP_055396153.1

3. Adenosylhomocysteinase, EC 3.3.1.1
   S-Adenosyl-L-homocysteine + H2O <=> Adenosine + L-Homocysteine  (cytosol)
   Genes: WP_055396367.1

4. Cystathionine beta synthase, EC 4.2.1.22
   L-Homocysteine + L-Serine => L-Cystathionine + H2O  (cytosol)
   Genes: WP_055397158.1 or WP_055397722.1

5. Cystathionine g lyase, EC 4.4.1.1
   L-Cystathionine + H2O => 2-Oxobutanoate + L-Cysteine + Ammonium  (cytosol)
   Genes: WP_055396153.1

6. Metb1, EC 2.5.1.48
   L-Cysteine + O Acetyl L homoserine => Acetate + L-Cystathionine + H+  (cytosol)
   Genes: WP_055396153.1

7. O-succinylhomoserine lyase (L-cysteine), EC 2.5.1.48
   L-Cysteine + O-Succinyl-L-homoserine => L-Cystathionine + H+ + Succinate  (cytosol)
   Genes: WP_055394122.1 or WP_055396153.1 or (WP_055394118.1 and WP_055396153.1)

8. Methionine synthase, EC 2.1.1.13
   5-Methyltetrahydrofolate + L-Homocysteine => H+ + L-Methionine + 5,6,7,8-Tetrahydrofolate  (cytosol)
   Genes: WP_055394109.1

9. Methionine adenosyltransferase, EC 2.5.1.6
   ATP + H2O + L-Methionine => S-Adenosyl-L-methionine + Phosphate + Diphosphate  (cytosol)
   Genes: WP_055394124.1

10. Cytosine 5 methyltransferase, EC 2.1.1.37
   S-Adenosyl-L-methionine + Cytosine <=> S-Adenosyl-L-homocysteine + H+ + 5-Methylcytosine  (cytosol)

11. Methionine g lyase, EC 4.4.1.11
   H2O + L-Methionine => 2-Oxobutanoate + Ammonium + Methanethiol  (cytosol)
   Genes: WP_055394118.1

12. Methionine oxidation (spontaneous)
   Hydrogen peroxide + L-Methionine => H2O + L-Methionine Sulfoxide  (cytosol)
   Genes: none (spontaneous)

13. L-methionine-S-oxide reductase, EC 1.8.4.14
   L-Methionine Sulfoxide + Reduced thioredoxin => H2O + L-Methionine + Oxidized thioredoxin  (cytosol)
   Genes: WP_055392764.1 or (WP_055392764.1 and WP_055393664.1) or (WP_055392764.1 and WP_055394433.1) or (WP_055392764.1 and WP_055394855.1)

14. Methionine oxidation 2 (spontaneous)
   Hydrogen peroxide + L-Methionine => H2O + L-methionine-R-sulfoxide  (cytosol)
   Genes: none (spontaneous)

15. L-methionine-R-sulfoxide reductase, EC 1.8.4.14
   L-methionine-R-sulfoxide + Reduced thioredoxin => H2O + L-Methionine + Oxidized thioredoxin  (cytosol)
   Genes: WP_055392764.1 or WP_055393233.1 or (WP_055393233.1 and WP_055393664.1) or (WP_055393233.1 and WP_055394433.1) or (WP_055393233.1 and WP_055394855.1)

16. METS, EC 2.1.1.13
   5-Methyltetrahydrofolate + L-Homocysteine => L-Methionine + 5,6,7,8-Tetrahydrofolate  (cytosol)
   Genes: WP_055394109.1

17. Homoserine O-succinyltransferase, EC 2.3.1.46
   L-Homoserine + Succinyl-CoA => CoA + O-Succinyl-L-homoserine  (cytosol)

18. O-succinylhomoserine lyase (H2S), EC 2.5.1.48
   Hydrogen sulfide + O-Succinyl-L-homoserine => H+ + L-Homocysteine + Succinate  (cytosol)
   Genes: WP_055394122.1 or WP_055396153.1

19. O succinylhomoserine lyase  elimination   reversible, EC 4.2.99.9
   H2O + O-Succinyl-L-homoserine => 2-Oxobutanoate + H+ + Ammonium + Succinate  (cytosol)
   Genes: WP_055396153.1 or (WP_055394118.1 and WP_055396153.1)